Organism: Selaginella moellendorffii
Source: MapMan bin assignment (PLAZA 5.0)

Subgroup 1 (1):
SMO116G0456

Subgroup 2 (1):
SMO197G0006

Subgroup 3 (2):
SMO143G0162, SMO361G0015

Subgroup 4 (3):
SMO116G0141, SMO195G0012, SMO347G0607

Subgroup 5 (1):
SMO356G0256

Subgroup 6 (1):
SMO246G0004

MapMan bin: RNA processing > pre-mRNA splicing > spliceosome assembly and disassembly > RNA helicase activities
Identifier: 16.2.7.1
Parent bin: RNA processing > pre-mRNA splicing > spliceosome assembly and disassembly
Child terms with annotated genes: RNA processing > pre-mRNA splicing > spliceosome assembly and disassembly > RNA helicase activities > RNA helicase (Sub2) (1); RNA processing > pre-mRNA splicing > spliceosome assembly and disassembly > RNA helicase activities > RNA helicase (Prp5) (1); RNA processing > pre-mRNA splicing > spliceosome assembly and disassembly > RNA helicase activities > RNA helicase (Prp28) (2); RNA processing > pre-mRNA splicing > spliceosome assembly and disassembly > RNA helicase activities > RNA helicase (Brr2) (3); RNA processing > pre-mRNA splicing > spliceosome assembly and disassembly > RNA helicase activities > RNA helicase (Prp2) (1); RNA processing > pre-mRNA splicing > spliceosome assembly and disassembly > RNA helicase activities > RNA helicase (Prp22) (1)
